Protoheme biosynthesis in Haladaptatus litoreus

Class: Porphyrin-containing compound metabolism. Proteins placed by automatic annotation (unreviewed entries).

Sub-pathway: protoheme from protoporphyrin-IX
Step 1 of 1: protoporphyrin ferrochelatase (EC 4.98.1.1). Genes: hemH (SAMN05421858_3793, A0A1N7DW13)
  heme b + 2 H(+) = protoporphyrin IX + Fe(2+) [RHEA:22584]
